L-histidine biosynthesis in Lepidopterella palustris CBS 459.81

Class: Amino-acid biosynthesis. Proteins placed by automatic annotation (unreviewed entries).

Sub-pathway: L-histidine from 5-phospho-alpha-D-ribose 1-diphosphate
Step 1 of 9: ATP phosphoribosyltransferase (EC 2.4.2.17). Genes: K432DRAFT_385364 (A0A8E2E3L2)
  1-(5-phospho-beta-D-ribosyl)-ATP + diphosphate = 5-phospho-alpha-D-ribose 1-diphosphate + ATP [RHEA:18473]
Step 3 of 9: phosphoribosyl-AMP cyclohydrolase (EC 3.5.4.19); phosphoribosyl-ATP diphosphatase (EC 3.6.1.31); histidinol dehydrogenase (EC 1.1.1.23). Genes: K432DRAFT_285928 (A0A8E2EKW2)
  1-(5-phospho-beta-D-ribosyl)-5'-AMP + H2O = 1-(5-phospho-beta-D-ribosyl)-5-[(5-phospho-beta-D-ribosylamino)methylideneamino]imidazole-4-carboxamide [RHEA:20049]
  1-(5-phospho-beta-D-ribosyl)-ATP + H2O = 1-(5-phospho-beta-D-ribosyl)-5'-AMP + diphosphate + H(+) [RHEA:22828]
  L-histidinol + 2 NAD(+) + H2O = L-histidine + 2 NADH + 3 H(+) [RHEA:20641]
Step 4 of 9: 1-(5-phosphoribosyl)-5-[(5-phosphoribosylamino)methylideneamino]imidazole-4-carboxamide isomerase (EC 5.3.1.16). Genes: K432DRAFT_389198 (A0A8E2EJ34)
  1-(5-phospho-beta-D-ribosyl)-5-[(5-phospho-beta-D-ribosylamino)methylideneamino]imidazole-4-carboxamide = 5-[(5-phospho-1-deoxy-D-ribulos-1-ylimino)methylamino]-1-(5-phospho-beta-D-ribosyl)imidazole-4-carboxamide [RHEA:15469]
Step 5 of 9: imidazole glycerol-phosphate synthase (EC 4.3.2.10); glutaminase (EC 3.5.1.2). Genes: K432DRAFT_442535 (A0A8E2ECG8)
  5-[(5-phospho-1-deoxy-D-ribulos-1-ylimino)methylamino]-1-(5-phospho-beta-D-ribosyl)imidazole-4-carboxamide + L-glutamine = D-erythro-1-(imidazol-4-yl)glycerol 3-phosphate + 5-amino-1-(5-phospho-beta-D-ribosyl)imidazole-4-carboxamide + L-glutamate + H(+) [RHEA:24793]
  L-glutamine + H2O = L-glutamate + NH4(+) [RHEA:15889]
Step 6 of 9: imidazoleglycerol-phosphate dehydratase (EC 4.2.1.19). Genes: K432DRAFT_401528 (A0A8E2EH98)
  D-erythro-1-(imidazol-4-yl)glycerol 3-phosphate = 3-(imidazol-4-yl)-2-oxopropyl phosphate + H2O [RHEA:11040]
Step 8 of 9: histidinol-phosphatase (EC 3.1.3.15). Genes: K432DRAFT_412931 (A0A8E2ELK0)
  L-histidinol phosphate + H2O = L-histidinol + phosphate [RHEA:14465]
